Phosphatidylinositol phosphate metabolism in Pongo abelii
Subsystem of 9601 (GEMsforTrophicLevels), a genome-scale metabolic model of Pongo abelii. It holds 20 reactions and 21 genes.

- dolichyl-phosphate-D-mannose + gpi heparan sulfate -> dolichyl-phosphate + H+ + Mannosyl-3-(Phosphoethanolaminyl-Mannosyl)-Glucosaminyl-Acylphosphatidylinositol (M4A) in the endoplasmic reticulum. H8 Mannosyltransferase, Endoplasmic Reticulum, encoded by PIGZ. PMID 15208306.
- dolichyl-phosphate-D-mannose + gpi heparan sulfate -> dolichyl-phosphate + H+ + Mannosyl-3-(Phosphoethanolaminyl-Mannosyl)-Glucosaminyl-Acylphosphatidylinositol (M4A)) in the endoplasmic reticulum. H8 Mannosyltransferase, Endoplasmic Reticulum, encoded by PIGZ. PMID 15208306.
- glycophosphatidylinositol-(GPI)-anchored-protein-precursor + Mannosyl-3-(Phosphoethanolaminyl-Mannosyl)-Glucosaminyl-Acylphosphatidylinositol (M4A)) -> gpi_sig + Mannosyl-3-(Phosphoethanolaminyl-Mannosyl)-Glucosaminyl-Acylphosphatidylinositol-Protein (M4A) in the endoplasmic reticulum. M4A Transamidase, Endoplasmic Reticulum (EC 1.4.3.14), encoded by PIGK and PIGS and PIGU and GPAA1. PMID 10727241, 11483512, 12802054, 15208306, 9356492, 9468317.
- mem2emgacpail heparan sulfate + PE-LD pool -> 1,2-diacylglycerol-LD-PE pool + Mannosyl-3-(Phosphoethanolaminyl-Mannosyl)-Glucosaminyl-Acylphosphatidylinositol (M4A)) in the endoplasmic reticulum. M4B Phosphoethanolaminyl Transferase, Endoplasmic Reticulum, encoded by ENSPPYG00000012438 and PIGG. PMID 15208306, 15632136.
- H2O + phosphatidylinositol-4,5-bisphosphate <-> 1-phosphatidyl-1D-myo-inositol-5-phosphate + Pi in the nucleus. Phosphatidylinositol-3,4-Bisphosphate 4-Phosphatase (EC 3.1.3.66), no gene assigned. PMID 11756679, 7556092, 7567999, 9295334, 9356448.
- 1-phosphatidyl-1D-myo-inositol-5-phosphate + H2O -> PI pool + Pi in the nucleus. Phosphatidylinositol-3,4,5-Trisphosphate 3-Phosphatase (EC 3.1.3.67), no gene assigned. PMID 7556092, 9367831.
- 1-phosphatidyl-1D-myo-inositol-5-phosphate + ATP -> ADP + H+ + phosphatidylinositol-3,5-bisphosphate in the nucleus. Phosphatidylinositol 3-Kinase (EC 2.7.1.137), encoded by ENSPPYG00000000316 and PIK3C2A. PMID 10358929, 11493657, 9043658, 9211928.
- 1-phosphatidyl-1D-myo-inositol-5-phosphate + ATP -> ADP + H+ + phosphatidylinositol-4,5-bisphosphate in the Golgi apparatus. 1-Phosphatidylinositol 4-Kinase (EC 2.7.1.67), encoded by PI4KB or PI4KA. PMID 10358929, 11493657, 7961848, 9211928.
- 1-phosphatidyl-1D-myo-inositol-5-phosphate + ATP -> ADP + H+ + phosphatidylinositol-4,5-bisphosphate in the endoplasmic reticulum. Phosphatidylinositol 3-Kinase (EC 2.7.1.137), encoded by PI4KB or PI4KA. PMID 10358929, 11493657, 9043658, 9211928.
- ATP + 1-phosphatidyl-1D-myo-inositol-3-phosphate -> ADP + H+ + phosphatidylinositol-3,5-bisphosphate in the Golgi apparatus. 1-Phosphatidylinositol-4-Phosphate 5-Kinase (EC 2.7.1.68), encoded by PIP5K1A or PIP5K1C or ENSPPYG00000019272. PMID 10231032, 10358929, 11493657, 9211928.
- ATP + phosphatidylinositol-3,5-bisphosphate -> ADP + H+ + phosphatidylinositol-3,4,5-trisphosphate in the Golgi apparatus. 1-Phosphatidylinositol-4-Phosphate 5-Kinase (EC 2.7.1.68), encoded by PIP5K1A or PIP5K1C or ENSPPYG00000019272. PMID 10231032, 10358929, 11493657, 9211928.
- 1-phosphatidyl-1D-myo-inositol-3-phosphate + ATP -> ADP + H+ + phosphatidylinositol-3,5-bisphosphate in the nucleus. 1-Phosphatidylinositol-4-Phosphate 5-Kinase (EC 2.7.1.68), no gene assigned. PMID 10231032, 10358929, 11493657, 9211928.
- 1-phosphatidyl-1D-myo-inositol-3-phosphate + ATP -> ADP + H+ + phosphatidylinositol-3,5-bisphosphate in the endoplasmic reticulum. 1-Phosphatidylinositol-4-Phosphate 5-Kinase (EC 2.7.1.68), encoded by PIP4K2A or PIP4K2C or PIP4K2B. PMID 10231032, 10358929, 11493657, 9211928.
- ATP + phosphatidylinositol-3,5-bisphosphate -> ADP + H+ + phosphatidylinositol-3,4,5-trisphosphate in the endoplasmic reticulum. 1-Phosphatidylinositol-4-Phosphate 5-Kinase (EC 2.7.1.68), encoded by PIP4K2A or PIP4K2C or PIP4K2B. PMID 10231032, 10358929, 11493657, 9211928.
- H2O + phosphatidylinositol-3,4,5-trisphosphate <-> phosphatidylinositol-3,5-bisphosphate + Pi in the endoplasmic reticulum. Phosphatidylinositol-3,4,5-Trisphosphate 3-Phosphatase (EC 3.1.3.67), encoded by ENSPPYG00000005182. PMID 7556092.
- H2O + PI pool -> H+ + inositol + phosphatidate-LD-PI pool in the cytosol. Phospholipase D (EC 3.1.4.4), encoded by PLD2. PMID 3135804.
- H2O + PI pool -> H+ + inositol + phosphatidate-LD-PI pool in the Golgi apparatus. Phospholipase D (EC 3.1.4.4), encoded by PLD1. PMID 3135804.
- H2O + PI pool -> H+ + inositol + phosphatidate-LD-PI pool in the endoplasmic reticulum. Phospholipase D (EC 3.1.4.4), encoded by PLD1. PMID 3135804.
- H2O + phosphatidylinositol-4,5-bisphosphate <-> Pi + 1-phosphatidyl-1D-myo-inositol-5-phosphate in the mitochondria. Phosphatidylinositol-3,4-Bisphosphate 4-Phosphatase (EC 3.1.3.66), encoded by OXSM. PMID 11756679, 7556092, 7567999, 9295334, 9356448.
- ATP + 1-phosphatidyl-1D-myo-inositol-5-phosphate -> ADP + H+ + phosphatidylinositol-4,5-bisphosphate in the mitochondria. 1-Phosphatidylinositol 4-Kinase (EC 2.7.1.67), encoded by PI4KB or PI4KA. PMID 10358929, 11493657, 7961848, 9211928.

Genes: PIGZ, PIGK, PIGS, PIGU, GPAA1, ENSPPYG00000012438, PIGG, OXSM, PIP5K1A, PIP5K1C, ENSPPYG00000019272, PIP4K2A, PIP4K2C, PIP4K2B, PI4KB, PI4KA, ENSPPYG00000000316, PIK3C2A, ENSPPYG00000005182, PLD2, PLD1